AGORA2 Pasteurella caecimuris NM44 TS2 9: Pentose phosphate pathway
Organism: Pasteurella caecimuris NM44 TS2 9
24 reactions and 20 genes.
Reactions are grouped by the subsystem they have in other AGORA2 strains.

1. 5-dehydro-D-gluconate reductase, EC 1.1.1.69
   5-Dehydro-D-gluconate + H+ + NADPH <-> D-gluconate + NADP+  (cytoplasm)
   Genes: Pasteurella_caecimuris_NM44_TS2_9__.RAST.CDS.1101

2. gluconokinase, EC 2.7.1.12
   ATP + D-gluconate -> 6-Phospho-D-gluconate + ADP + H+  (cytoplasm)
   Genes: Pasteurella_caecimuris_NM44_TS2_9__.RAST.CDS.1099

3. Phosphogluconate Dehydrogenase, EC 1.1.1.351, 1.1.1.44
   6-Phospho-D-gluconate + NADP+ -> CO2 + NADPH + D-ribulose 5-phosphate(2-)  (cytoplasm)
   Genes: Pasteurella_caecimuris_NM44_TS2_9__.RAST.CDS.1849

4. Ribulose 5-Phosphate 3-Epimerase, EC 5.1.3.1
   D-ribulose 5-phosphate(2-) <-> D-xylulose 5-phosphate(2-)  (cytoplasm)
   Genes: Pasteurella_caecimuris_NM44_TS2_9__.RAST.CDS.1852

5. Transketolase, EC 2.2.1.1
   alpha-D-Ribose 5-phosphate + D-xylulose 5-phosphate(2-) <-> Glyceraldehyde 3-phosphate + Sedoheptulose 7-phosphate  (cytoplasm)
   Genes: Pasteurella_caecimuris_NM44_TS2_9__.RAST.CDS.1435

6. 2-Deoxy-D-ribose-5-phosphate acetaldehyde-lyase, EC 4.1.2.4
   2-deoxy-D-ribose 5-phosphate(2-) <-> Acetaldehyde + Glyceraldehyde 3-phosphate  (cytoplasm)
   Genes: Pasteurella_caecimuris_NM44_TS2_9__.RAST.CDS.326 or Pasteurella_caecimuris_NM44_TS2_9__.RAST.CDS.1771

7. 2-dehydro-3-deoxy-D-gluconate-6-phosphate, EC 4.1.2.14
   2-Dehydro-3-deoxy-D-gluconate 6-phosphate <-> Glyceraldehyde 3-phosphate + Pyruvate  (cytoplasm)
   Genes: Pasteurella_caecimuris_NM44_TS2_9__.RAST.CDS.2230 and Pasteurella_caecimuris_NM44_TS2_9__.RAST.CDS.2230

8. Transaldolase, EC 2.2.1.2
   Glyceraldehyde 3-phosphate + Sedoheptulose 7-phosphate <-> D-Erythrose 4-phosphate + D-Fructose 6-phosphate  (cytoplasm)
   Genes: Pasteurella_caecimuris_NM44_TS2_9__.RAST.CDS.113

9. Sedoheptulose 1,7-bisphosphate D-glyceraldehyde-3-phosphate-lyase, EC 4.1.2.13
   Sedoheptulose 1,7-bisphosphate <-> Dihydroxyacetone phosphate + D-Erythrose 4-phosphate  (cytoplasm)
   Genes: Pasteurella_caecimuris_NM44_TS2_9__.RAST.CDS.176

10. Transketolase, EC 2.2.1.1
   D-Erythrose 4-phosphate + D-xylulose 5-phosphate(2-) <-> D-Fructose 6-phosphate + Glyceraldehyde 3-phosphate  (cytoplasm)
   Genes: Pasteurella_caecimuris_NM44_TS2_9__.RAST.CDS.1435

11. ATPSedoheptulose 7-phosphate 1-phosphotransferase, EC 2.7.1.11
   ATP + Sedoheptulose 7-phosphate -> ADP + H+ + Sedoheptulose 1,7-bisphosphate  (cytoplasm)
   Genes: Pasteurella_caecimuris_NM44_TS2_9__.RAST.CDS.1383

12. Ribose-5-Phosphate Isomerase, EC 5.3.1.6
   alpha-D-Ribose 5-phosphate <-> D-ribulose 5-phosphate(2-)  (cytoplasm)
   Genes: Pasteurella_caecimuris_NM44_TS2_9__.RAST.CDS.1857

13. phosphogluconate dehydrogenase, NAD-dependent
   6-Phospho-D-gluconate + NAD+ -> CO2 + NADH + D-ribulose 5-phosphate(2-)  (cytoplasm)
   Genes: Pasteurella_caecimuris_NM44_TS2_9__.RAST.CDS.1849

14. Deoxyribokinase, EC 2.7.1.15
   ATP + 2-deoxy-D-ribose -> 2-deoxy-D-ribose 5-phosphate(2-) + ADP + H+  (cytoplasm)
   Genes: Pasteurella_caecimuris_NM44_TS2_9__.RAST.CDS.327 or Pasteurella_caecimuris_NM44_TS2_9__.RAST.CDS.2509

15. beta-D-Glucose-6-phosphateNADP+ 1-oxoreductase, EC 1.1.1.49
   beta-D-glucose 6-phosphate + NADP+ <-> 6-phospho-D-glucono-1,5-lactone + H+ + NADPH  (cytoplasm)
   Genes: Pasteurella_caecimuris_NM44_TS2_9__.RAST.CDS.1844

16. 6-Phosphogluconolactonase, EC 3.1.1.31
   6-phospho-D-glucono-1,5-lactone + H2O -> 6-Phospho-D-gluconate + H+  (cytoplasm)
   Genes: Pasteurella_caecimuris_NM44_TS2_9__.RAST.CDS.1845

17. glucose 6-phosphate dehydrogenase
   D-Glucose 6-phosphate + NADP+ -> 6-phospho-D-glucono-1,5-lactone + H+ + NADPH  (cytoplasm)
   Genes: Pasteurella_caecimuris_NM44_TS2_9__.RAST.CDS.1844

18. L-idonate 5-dehydrogenase, EC 1.1.1.264
   5-Dehydro-D-gluconate + H+ + NADH <-> L-Idonate + NAD+  (cytoplasm)
   Genes: Pasteurella_caecimuris_NM44_TS2_9__.RAST.CDS.1100

19. L-indonate 5-dehydrogenase (NADP), EC 1.1.1.264
   5-Dehydro-D-gluconate + H+ + NADPH -> L-Idonate + NADP+  (cytoplasm)
   Genes: Pasteurella_caecimuris_NM44_TS2_9__.RAST.CDS.1100

20. Ribokinase, EC 2.7.1.15
   ATP + D-ribose -> ADP + H+ + alpha-D-Ribose 5-phosphate  (cytoplasm)
   Genes: Pasteurella_caecimuris_NM44_TS2_9__.RAST.CDS.2509 or Pasteurella_caecimuris_NM44_TS2_9__.RAST.CDS.327

21. Phosphoribosylpyrophosphate Synthetase, EC 2.7.6.1
   ATP + alpha-D-Ribose 5-phosphate <-> AMP + H+ + 5-Phospho-alpha-D-ribose 1-diphosphate  (cytoplasm)
   Genes: Pasteurella_caecimuris_NM44_TS2_9__.RAST.CDS.2351

22. D-Ribulokinase, EC 2.7.1.47
   ATP + D-ribulose -> ADP + H+ + D-ribulose 5-phosphate(2-)  (cytoplasm)
   Genes: Pasteurella_caecimuris_NM44_TS2_9__.RAST.CDS.1605

23. L-ribulokinase (L-ribulose), EC 2.7.1.16
   ATP + L-Ribulose -> ADP + H+ + L-Ribulose 5-phosphate  (cytoplasm)
   Genes: Pasteurella_caecimuris_NM44_TS2_9__.RAST.CDS.1605

24. Xylulokinase, EC 2.7.1.17
   ATP + D-xylulose -> ADP + H+ + D-xylulose 5-phosphate(2-)  (cytoplasm)
   Genes: Pasteurella_caecimuris_NM44_TS2_9__.RAST.CDS.318